Pathway: Mismatch repair - Candidatus Bipolaricaulis anaerobius
KEGG pathway bana03430
Organism: Candidatus Bipolaricaulis anaerobius (Prokaryotes > Bacteria > Bacteria incertae sedis > Bipolaricaulis)
The steps and any description are KEGG's general ones. This genome's genes are matched to them by orthology.
Class: Genetic Information Processing > Replication and repair

[Genes]
mutS (BARAN1_1218): DNA mismatch repair protein MutS [K03555]
mutS (BARAN1_0208): Endonuclease MutS2 [K07456]
mutL (BARAN1_0899): DNA mismatch repair protein MutL [K03572]
BARAN1_0714: conserved protein of unknown function [K03657; EC 5.6.2.4]
xseA (BARAN1_0108): Exodeoxyribonuclease 7 large subunit [K03601; EC 3.1.11.6]
xseB (BARAN1_0107): Exodeoxyribonuclease 7 small subunit [K03602; EC 3.1.11.6]
BARAN1_0407: Single-stranded DNA-binding protein [K03111]
dnaE (BARAN1_0772): DNA polymerase III subunit alpha [K02337; EC 2.7.7.7]
BARAN1_1199: DNA polymerase III subunit beta [K02338; EC 2.7.7.7]
dnaX (BARAN1_0447): DNA polymerase III subunit gamma/tau [K02343; EC 2.7.7.7]
BARAN1_0401: DNA polymerase III subunit delta [K02340; EC 2.7.7.7]
BARAN1_0701: conserved protein of unknown function [K02341; EC 2.7.7.7]
ligA (BARAN1_0440): DNA ligase [K01972; EC 6.5.1.2]
